Drug metabolism - cytochrome P450 - Camelus dromedarius (Arabian camel)
KEGG pathway cdk00982
Organism: Camelus dromedarius (Arabian camel) (Eukaryotes > Animals > Mammals > Artiodactyla)
Derived from the reference map by orthology, which does not show that the pathway is active here.
Class: Metabolism > Xenobiotics biodegradation and metabolism

Reactions
- Morphine (BAN) => Morphine-3-glucuronide. Morphine + UDP-glucuronate <=> Morphine-3-glucuronide + UDP (R08262, EC 2.4.1.17). Catalysed by glucuronosyltransferase: 105090959, 105090960, 105090961, 105101503, 105101504, 105105244, 116158185, 116158189.
- Morphine (BAN) => Morphine-6-glucuronide. Morphine + UDP-glucuronate <=> Morphine-6-glucuronide + UDP (R08263, EC 2.4.1.17). Catalysed by glucuronosyltransferase: 105090959, 105090960, 105090961, 105101503, 105101504, 105105244, 116158185, 116158189.
- Codeine (USP) => Codeine-6-glucuronide. UDP-glucuronate + Codeine <=> UDP + Codeine-6-glucuronide (R08261, EC 2.4.1.17). Catalysed by glucuronosyltransferase: 105090959, 105090960, 105090961, 105101503, 105101504, 105105244, 116158185, 116158189.
- Tamoxifen (INN) => Tamoxifen N-oxide. Tamoxifen + Oxygen + NADPH + H+ <=> Tamoxifen N-oxide + NADP+ + H2O (R08266, EC 1.14.13.8). Catalysed by dimethylaniline monooxygenase (N-oxide forming) / hypotaurine monooxygenase: 105092755, 105092757, FMO2 (105092758), FMO1 (105092759), FMO4 (105092760), 105092788, FMO5 (105094318).
- Aldophosphamide => 4-Glutathionyl cyclophosphamide. Aldophosphamide + Glutathione <=> 4-Glutathionyl cyclophosphamide + H2O (R08280, EC 2.5.1.18). Catalysed by glutathione S-transferase: 105085651, 105085652, 105085653, GSTM4 (105085655), GSTM3 (105085656), MGST2 (105087091), MGST3 (105092714), 105095002, GSTO1 (105095004), 105095202, 105095203, 105095284, MGST1 (105096502), 105099533, 105099534, GSTA4 (105099535), 105099546, 105099547; prostaglandin-H2 D-isomerase / glutathione transferase: HPGDS (105089526); glutathione S-transferase kappa 1: GSTK1 (105104498); glutathione S-transferase P: 105104415, GSTP1 (105104416).
- Aldophosphamide => Alcophosphamide. Aldophosphamide + NADH + H+ <=> Alcophosphamide + NAD+ (R08281, EC 1.1.1.1). Catalysed by S-(hydroxymethyl)glutathione dehydrogenase / alcohol dehydrogenase: ADH5 (105089539); alcohol dehydrogenase 1/7: 105089543; alcohol dehydrogenase 6: ADH6 (105089541); alcohol dehydrogenase 4: ADH4 (105089540).
- Aldophosphamide => Carboxyphosphamide. Aldophosphamide + NAD+ + H2O <=> Carboxyphosphamide + NADH + H+ (R08282, EC 1.2.1.5). Catalysed by aldehyde dehydrogenase (NAD(P)+): ALDH3A1 (105085091), ALDH3B1 (105104409), 105104411.
- Aldophosphamide => Carboxyphosphamide. Aldophosphamide + NADP+ + H2O <=> Carboxyphosphamide + NADPH + H+ (R08283, EC 1.2.1.5). Catalysed by aldehyde dehydrogenase (NAD(P)+): ALDH3A1, ALDH3B1, 105104411.
- Lidocaine (JP19/USP/INN) => Monoethylglycinexylidide. Lidocaine <=> Monoethylglycinexylidide (R08293, EC 1.14.14.1). Catalysed by cytochrome P450 family 1 subfamily A2: 105087261.
- Lidocaine (JP19/USP/INN) => 3-Hydroxylidocaine. Lidocaine + NADPH + Oxygen + H+ <=> 3-Hydroxylidocaine + NADP+ + H2O (R08294, EC 1.14.14.1). Catalysed by cytochrome P450 family 1 subfamily A2: 105087261.
- Felbamate (USPINN) => p-Hydroxyfelbamate. Felbamate + NADPH + H+ + Oxygen <=> p-Hydroxyfelbamate + NADP+ + H2O (R08303, EC 1.14.14.-). Catalysed by cytochrome P450 family 2 subfamily E1: 105096474.
- Felbamate (USPINN) => 2-Hydroxyfelbamate. Felbamate + NADPH + H+ + Oxygen <=> 2-Hydroxyfelbamate + NADP+ + H2O (R08304, EC 1.14.14.-). Catalysed by cytochrome P450 family 2 subfamily E1: 105096474.
- 2-Phenyl-1,3-propanediol monocarbamate => 3-Carbamoyl-2-phenylpropionaldehyde. 2-Phenyl-1,3-propanediol monocarbamate + NAD+ <=> 3-Carbamoyl-2-phenylpropionaldehyde + NADH + H+ (R08306, EC 1.1.1.1). Catalysed by S-(hydroxymethyl)glutathione dehydrogenase / alcohol dehydrogenase: ADH5; alcohol dehydrogenase 1/7: 105089543; alcohol dehydrogenase 6: ADH6; alcohol dehydrogenase 4: ADH4.
- 3-Carbamoyl-2-phenylpropionaldehyde => 3-Carbamoyl-2-phenylpropionic acid. 3-Carbamoyl-2-phenylpropionaldehyde + NAD+ + H2O <=> 3-Carbamoyl-2-phenylpropionic acid + NADH + H+ (R08307, EC 1.2.1.5). Catalysed by aldehyde dehydrogenase (NAD(P)+): ALDH3A1, ALDH3B1, 105104411.
- 4-Hydroxy-5-phenyltetrahydro-1,3-oxazin-2-one => 5-Phenyl-1,3-oxazinane-2,4-dione. 4-Hydroxy-5-phenyltetrahydro-1,3-oxazin-2-one + NAD+ <=> 5-Phenyl-1,3-oxazinane-2,4-dione + NADH + H+ (R08310, EC 1.1.1.1). Catalysed by S-(hydroxymethyl)glutathione dehydrogenase / alcohol dehydrogenase: ADH5; alcohol dehydrogenase 1/7: 105089543; alcohol dehydrogenase 6: ADH6; alcohol dehydrogenase 4: ADH4.
- Didemethylcitalopram => Citalopram aldehyde. Didemethylcitalopram + H2O + Oxygen <=> Citalopram aldehyde + Ammonia + Hydrogen peroxide (R08348, EC 1.4.3.4). Catalysed by monoamine oxidase: 105085263, MAOB (105085264).
- Citalopram aldehyde => Citalopram propionic acid. Citalopram aldehyde + H2O + Oxygen <=> Citalopram propionic acid + Hydrogen peroxide (R08349, EC 1.2.3.1). Catalysed by aldehyde oxidase: 105099168, 105099169, 105099170.
- Demethylcitalopram => Citalopram aldehyde. Demethylcitalopram + Oxygen + H2O <=> Citalopram aldehyde + Methylamine + Hydrogen peroxide (R08347, EC 1.4.3.4). Catalysed by monoamine oxidase: 105085263, MAOB.
- Citalopram (USP/INN) => Citalopram aldehyde. Citalopram + Oxygen + H2O <=> Citalopram aldehyde + Dimethylamine + Hydrogen peroxide (R08346, EC 1.4.3.4). Catalysed by monoamine oxidase: 105085263, MAOB.
